5-phospho-alpha-D-ribose 1-diphosphate biosynthesis in Chlorobaculum thiosulfatiphilum

Class: Metabolic intermediate biosynthesis. Proteins placed by automatic annotation (unreviewed entries).

Sub-pathway: 5-phospho-alpha-D-ribose 1-diphosphate from D-ribose 5-phosphate (route I)
Step 1 of 1: ribose-phosphate diphosphokinase (EC 2.7.6.1). Genes: prs (FGF66_11220, A0A5C4S1W5)
  D-ribose 5-phosphate + ATP = 5-phospho-alpha-D-ribose 1-diphosphate + AMP + H(+) [RHEA:15609]
